RNA processing > organelle machinery > RNA modification > C-to-U RNA editing > PPR-type RNA editing factor activities > RNA editing factor (MEF21)
Triticum dicoccoides, MapMan bin assignment (PLAZA 5.0)

Identifier: 16.11.3.3.4.16
Parent bin: RNA processing > organelle machinery > RNA modification > C-to-U RNA editing > PPR-type RNA editing factor activities

Genes assigned to this bin (2):
- LOC119305212 (pentatricopeptide repeat-containing protein At2g20540-like)
- LOC119307609 (pentatricopeptide repeat-containing protein At2g20540-like)
